MapMan bin: Cell division > meiotic recombination > meiotic crossover > FIGL1-FLIP meiotic crossover regulator complex
Species: Arabidopsis thaliana
Database: MapMan bin assignment (MapMan store resource 532)
Identifier: 13.3.5.5
Parent bin: Cell division > meiotic recombination > meiotic crossover
Child terms with annotated genes: Cell division > meiotic recombination > meiotic crossover > FIGL1-FLIP meiotic crossover regulator complex > ATPase component FIGL1 (1); Cell division > meiotic recombination > meiotic crossover > FIGL1-FLIP meiotic crossover regulator complex > component FLIP (1)

Cell division > meiotic recombination > meiotic crossover > FIGL1-FLIP meiotic crossover regulator complex > ATPase component FIGL1 (1):
AT3G27120

Cell division > meiotic recombination > meiotic crossover > FIGL1-FLIP meiotic crossover regulator complex > component FLIP (1):
- AT1G04650 (holliday junction resolvase)
